XMP biosynthesis via de novo pathway in Podilymbus podiceps

Class: Purine metabolism. Proteins placed by automatic annotation (unreviewed entries).

Sub-pathway: XMP from IMP
Step 1 of 1: IMP dehydrogenase (EC 1.1.1.205). Genes: Impdh2 (PODPOD_R04568, A0A7L0SXX6)
  IMP + NAD(+) + H2O = XMP + NADH + H(+) [RHEA:11708]
